L-proline degradation into L-glutamate in Marinilabilia salmonicolor

Class: Amino-acid degradation. Proteins placed by automatic annotation (unreviewed entries).

Sub-pathway: L-glutamate from L-proline
Step 1 of 2: proline dehydrogenase (EC 1.5.5.2). Genes: DFO77_10987 (A0A368V5M9)
  L-proline + a quinone = (S)-1-pyrroline-5-carboxylate + a quinol + H(+) [RHEA:23784]
Step 2 of 2: L-glutamate gamma-semialdehyde dehydrogenase (EC 1.2.1.88). Genes: DFO77_11432 (A0A2T0XNG1)
  L-glutamate 5-semialdehyde + NAD(+) + H2O = L-glutamate + NADH + 2 H(+) [RHEA:30235]
